chlorosalicylate degradation

Organism: Rhodobacter sphaeroides 2.4.1
Source: GCF_000012905Cyc 28.1 (computationally predicted pathway/genome database)

Identifier: PWY-6107
Synonyms: 4-chlorosalicylate degradation; 5-chlorosalicylate degradation
Pathway class: Chloroaromatic Compound Degradation
Linked pathways: 3-oxoadipate -> 3-oxoadipate degradation
Evidence: computational

Reaction steps:
1. 2 H+ + 5-chlorosalicylate + dioxygen + NADH => 4-chlorocatechol + CO2 + H2O + NAD+ (EC 1.14.13.1; RXN-9914)
   enzyme: putative salicylate hydroxylase (Salicylate 1-monooxygenase), encoded by nahG (RSP_2656)
2. 2 H+ + 4-chlorosalicylate + dioxygen + NADH => 4-chlorocatechol + CO2 + H2O + NAD+ (EC 1.14.13.1; RXN-9912)
   enzyme: putative salicylate hydroxylase (Salicylate 1-monooxygenase), encoded by nahG (RSP_2656)
3. 4-chlorocatechol + dioxygen => 2 H+ + 3-chloro-cis,cis-muconate (EC 1.13.11; RXN-9870)
   no enzyme is linked to this step in the database
   follows step 1
4. 3-chloro-cis,cis-muconate + H+ <=> (2R)-2-chloro-2,5-dihydro-5-oxofuran-2-acetate (EC 5.5.1.7; RXN-9892)
   no enzyme is linked to this step in the database
5. (2R)-2-chloro-2,5-dihydro-5-oxofuran-2-acetate + H2O => 2 H+ + 2-maleylacetate + chloride (RXN-9913)
   no enzyme is linked to this step in the database
6. 2-maleylacetate + NAD(P)H + H+ => 3-oxoadipate + NAD(P)+ (EC 1.3.1.32; MALEYLACETATE-REDUCTASE-RXN)
   no enzyme is linked to this step in the database
7. (2R)-2-chloro-2,5-dihydro-5-oxofuran-2-acetate => protoanemonin + chloride + CO2 (RXN-9869)
   no enzyme is linked to this step in the database
   follows step 4

Genes (1): nahG
